Organism: Celerinatantimonas diazotrophica. Proteins placed by automatic annotation (unreviewed entries).

Other members. Genes: EV690_2607 (A0A4V2PNL4)

Pathway: sucrose metabolism (glycan biosynthesis) in Celerinatantimonas diazotrophica.
